Pathway: beta-Alanine metabolism - Chlorobium phaeovibrioides
KEGG pathway pvi00410
Organism: Chlorobium phaeovibrioides (Prokaryotes > Bacteria > Chlorobiota > Chlorobium)
Projected from a reference pathway through KEGG orthologs, so not all of it need apply to this organism.
Class: Metabolism > Metabolism of other amino acids

[Reactions]
- beta-Alanine => Pantothenate. ATP + (R)-Pantoate + beta-Alanine <=> AMP + Diphosphate + Pantothenate (R02473, EC 6.3.2.1). Catalysed by pantoate--beta-alanine ligase: Cvib_1423.
- L-Aspartate => beta-Alanine. L-Aspartate <=> beta-Alanine + CO2 (R00489, EC 4.1.1.11). Catalysed by aspartate 1-decarboxylase: Cvib_1551.

[Compounds on the reference map, across all species]
Acetyl-CoA; L-Aspartate; Malonyl-CoA; beta-Alanine; Propanoyl-CoA; Uracil; L-Histidine; 3-Oxopropanoate; Spermidine; 4-Aminobutanoate; Malonate; Carnosine; 5,6-Dihydrouracil; 4-Aminobutyraldehyde; Spermine; Propynoate; Pantothenate; Propenoyl-CoA; 1,3-Diaminopropane; 3-Hydroxypropanoate; N-Acetyl-beta-alanine; beta-Alanyl-N(pi)-methyl-L-histidine; beta-Alanyl-CoA; 3-Ureidopropionate; Quinolinate; beta-Alanyl-L-arginine; beta-Alanyl-L-lysine; 3-Aminopropanal; 3-Hydroxypropionyl-CoA; beta-Nitropropanoate; 3-Aminopropiononitrile
